EMBL GEMs Algoriella xinjiangensis XJ109: Sulfur metabolism
Organism: Algoriella xinjiangensis XJ109
6 reactions and 4 genes.
The model file names no subsystems; reactions are grouped by the subsystem or pathway that their identifiers have in BiGG, VMH, KEGG or MetaCyc, so a group may be only a fragment of its pathway.

1. Adenosine 5'-phosphosulfate reductase; (APSR), EC 1.8.4.10
   Adenosine 5'-phosphosulfate + Reduced thioredoxin -> AMP + 2 H+ + Sulfite + Oxidized thioredoxin  (cytosol)
   Genes: WP_092907858.1

2. Sulfite reductase (NADPH2) (SULRi), EC 1.8.1.2
   5 H+ + 3 Nicotinamide adenine dinucleotide phosphate - reduced + Sulfite -> 3 H2O + Hydrogen sulfide + 3 Nicotinamide adenine dinucleotide phosphate  (cytosol)
   Genes: WP_092908383.1 and WP_092908384.1

3. FMNH2 dependent monooxygenase (FDMOtau)
   Reduced FMN + O2 + Taurine -> Aminoacetaldehyde + FMN + H+ + H2O + Sulfite  (cytosol)

4. Aminoacetaldehyde oxidation (ALDD31)
   Aminoacetaldehyde + H2O + Nicotinamide adenine dinucleotide -> Glycine + 2 H+ + Nicotinamide adenine dinucleotide - reduced  (cytosol)
   Genes: WP_092908456.1

5. Metanesulfonate reductase  NADPH2 (MSULR), EC 1.8.2.2
   3 H2O + 3 Nicotinamide adenine dinucleotide phosphate + Methanethiol <-> 4 H+ + Methanesulfonate + 3 Nicotinamide adenine dinucleotide phosphate - reduced  (cytosol)

6. Sulfite reductase (menaquinol) periplasmic (SULR2pp)
   3 Menaquinol 8 [cytosol] + 2 H+ [periplasm] + Sulfite [periplasm] -> 3 Menaquinone 8 [cytosol] + 3 H2O [periplasm] + Hydrogen sulfide [periplasm]

Genes: WP_092908456.1, WP_092907858.1, WP_092908383.1, WP_092908384.1